KBase model GCF_000145295.1: Valine, leucine and isoleucine biosynthesis
Organism: Methanothermobacter marburgensis str. Marburg
8 reactions and 7 genes.
The model file names no subsystems; reactions are grouped by the subsystem or pathway that their identifiers have in BiGG, VMH, KEGG or MetaCyc, so a group may be only a fragment of its pathway.

reaction | equation | compartment | EC | gene rule | PMID
rxn00902_c0: acetyl-CoA:3-methyl-2-oxobutanoate C-acetyltransferase (thioester-hydrolysing, carboxymethyl-forming) | H2O + Acetyl-CoA + 3-Methyl-2-oxobutanoate -> CoA + H+ + 2-Isopropylmalate | cytosol | 2.3.3.13, 4.1.3.12 | MTBMA_RS00315 | -
rxn02789_c0: 2-Isopropylmalate hydro-lyase | 2-Isopropylmalate <-> H2O + 2-Isopropylmaleate | cytosol | 4.2.1.33 | (hacB and MTBMA_RS08660) or hacA or (hacA and hacB and MTBMA_RS08660) | -
rxn02811_c0: 3-Isopropylmalate hydro-lyase | 3-Isopropylmalate <-> H2O + 2-Isopropylmaleate | cytosol | 4.2.1.33 | (hacB and MTBMA_RS08660) or hacA or (hacA and hacB and MTBMA_RS08660) | -
rxn03436_c0: (S)-2-Aceto-2-hydroxybutanoate:NADP+ oxidoreductase (isomerizing) | 2-Aceto-2-hydroxybutanoate <-> (R)-3-Hydroxy-3-methyl-2-oxopentanoate | cytosol | 1.1.1.86, 5.4.99.3 | ilvC | -
rxn03435_c0: (R)-2,3-Dihydroxy-3-methylpentanoate:NADP+ oxidoreductase (isomerizing) | NADP + 2,3-Dihydroxy-3-methylvalerate <-> NADPH + H+ + (R)-3-Hydroxy-3-methyl-2-oxopentanoate | cytosol | 1.1.1.86 | ilvC | -
rxn03062_c0: 3-Isopropylmalate:NAD+ oxidoreductase | NAD + 3-Isopropylmalate <-> NADH + H+ + 2-isopropyl-3-oxosuccinate | cytosol | 1.1.1.85 | MTBMA_RS08665 | -
rxn03437_c0: (R)-2,3-Dihydroxy-3-methylpentanoate hydro-lyase | 2,3-Dihydroxy-3-methylvalerate -> H2O + 3MOP | cytosol | 4.2.1.9 | ilvD | -
rxn03068_c0: (R)-2,3-Dihydroxy-3-methylbutanoate:NADP+ oxidoreductase (isomerizing) | NADP + 2,3-Dihydroxy-isovalerate <-> NADPH + H+ + 2-Oxo-3-hydroxyisovalerate | cytosol | 1.1.1.86 | ilvC | -